Organism: Punica granatum
Source: MapMan bin assignment (PLAZA 5.0)

Genes assigned to this bin (12):
PGR142G3083, PGR031G3142, PGR031G3968, PGR042G1574, PGR142G3579, PGR083G0904, PGR031G2044, PGR042G2647, PGR119G2443, PGR031G2922, PGR042G1254, PGR004G2483

MapMan bin: RNA biosynthesis > transcriptional regulation > AHL transcription factor superfamily > clade-B transcription factor (AHL)
Identifier: 15.5.8.2
Parent bin: RNA biosynthesis > transcriptional regulation > AHL transcription factor superfamily
